Organism: Humulus lupulus
Source: PlantRegMap
Method: promoter scan with the factor's binding motif, no further support

Genes with the motif in their promoter (452):
HL.SW.v1.0.G039849, HL.SW.v1.0.G023713, HL.SW.v1.0.G029184, HL.SW.v1.0.G016607, HL.SW.v1.0.G019007, HL.SW.v1.0.G014314, HL.SW.v1.0.G020012, HL.SW.v1.0.G004330, HL.SW.v1.0.G038666, HL.SW.v1.0.G002678, HL.SW.v1.0.G017877, HL.SW.v1.0.G014148, HL.SW.v1.0.G046695, HL.SW.v1.0.G045619, HL.SW.v1.0.G030313, HL.SW.v1.0.G001357, HL.SW.v1.0.G017487, HL.SW.v1.0.G040866, HL.SW.v1.0.G039096, HL.SW.v1.0.G002773, HL.SW.v1.0.G015573, HL.SW.v1.0.G041472, HL.SW.v1.0.G008400, HL.SW.v1.0.G033386, HL.SW.v1.0.G013835,
HL.SW.v1.0.G039425, HL.SW.v1.0.G028846, HL.SW.v1.0.G024532, HL.SW.v1.0.G012245, HL.SW.v1.0.G003422, HL.SW.v1.0.G002544, HL.SW.v1.0.G042006, HL.SW.v1.0.G043961, HL.SW.v1.0.G015907, HL.SW.v1.0.G029904, HL.SW.v1.0.G019264, HL.SW.v1.0.G003782, HL.SW.v1.0.G036100, HL.SW.v1.0.G015422, HL.SW.v1.0.G008750, HL.SW.v1.0.G035333, HL.SW.v1.0.G039395, HL.SW.v1.0.G019958, HL.SW.v1.0.G013574, HL.SW.v1.0.G043448, HL.SW.v1.0.G004208, HL.SW.v1.0.G022778, HL.SW.v1.0.G002489, HL.SW.v1.0.G007736, HL.SW.v1.0.G006627,
HL.SW.v1.0.G003530, HL.SW.v1.0.G037807, HL.SW.v1.0.G031226, HL.SW.v1.0.G034602, HL.SW.v1.0.G033253, HL.SW.v1.0.G004081, HL.SW.v1.0.G024738, HL.SW.v1.0.G014649, HL.SW.v1.0.G012226, HL.SW.v1.0.G004226, HL.SW.v1.0.G027933, HL.SW.v1.0.G042981, HL.SW.v1.0.G016291, HL.SW.v1.0.G035524, HL.SW.v1.0.G030369, HL.SW.v1.0.G008575, HL.SW.v1.0.G028505, HL.SW.v1.0.G026729, HL.SW.v1.0.G000037, HL.SW.v1.0.G029559, HL.SW.v1.0.G014786, HL.SW.v1.0.G036872, HL.SW.v1.0.G003731, HL.SW.v1.0.G040804, HL.SW.v1.0.G035913,
HL.SW.v1.0.G019370, HL.SW.v1.0.G032937, HL.SW.v1.0.G009270, HL.SW.v1.0.G025670, HL.SW.v1.0.G016881, HL.SW.v1.0.G033569, HL.SW.v1.0.G010741, HL.SW.v1.0.G003598, HL.SW.v1.0.G024743, HL.SW.v1.0.G004921, HL.SW.v1.0.G039023, HL.SW.v1.0.G045941, HL.SW.v1.0.G018055, HL.SW.v1.0.G025482, HL.SW.v1.0.G037273, HL.SW.v1.0.G040747, HL.SW.v1.0.G006913, HL.SW.v1.0.G041846, HL.SW.v1.0.G026877, HL.SW.v1.0.G009202, HL.SW.v1.0.G003030, HL.SW.v1.0.G043291, HL.SW.v1.0.G017526, HL.SW.v1.0.G045976, HL.SW.v1.0.G012339,
HL.SW.v1.0.G004054, HL.SW.v1.0.G018509, HL.SW.v1.0.G020574, HL.SW.v1.0.G016828, HL.SW.v1.0.G023274, HL.SW.v1.0.G016384, HL.SW.v1.0.G037158, HL.SW.v1.0.G024085, HL.SW.v1.0.G014506, HL.SW.v1.0.G021187, HL.SW.v1.0.G020575, HL.SW.v1.0.G003825, HL.SW.v1.0.G018434, HL.SW.v1.0.G009626, HL.SW.v1.0.G037723, HL.SW.v1.0.G041827, HL.SW.v1.0.G020941, HL.SW.v1.0.G041430, HL.SW.v1.0.G001294, HL.SW.v1.0.G025740, HL.SW.v1.0.G004193, HL.SW.v1.0.G011494, HL.SW.v1.0.G004984, HL.SW.v1.0.G000986, HL.SW.v1.0.G045441,
HL.SW.v1.0.G007792, HL.SW.v1.0.G008105, HL.SW.v1.0.G045934, HL.SW.v1.0.G038917, HL.SW.v1.0.G022563, HL.SW.v1.0.G030865, HL.SW.v1.0.G013431, HL.SW.v1.0.G017653, HL.SW.v1.0.G022493, HL.SW.v1.0.G041428, HL.SW.v1.0.G024155, HL.SW.v1.0.G019875, HL.SW.v1.0.G022149, HL.SW.v1.0.G044579, HL.SW.v1.0.G035306, HL.SW.v1.0.G017452, HL.SW.v1.0.G007393, HL.SW.v1.0.G025440, HL.SW.v1.0.G029259, HL.SW.v1.0.G042778, HL.SW.v1.0.G001927, HL.SW.v1.0.G037016, HL.SW.v1.0.G003953, HL.SW.v1.0.G041353, HL.SW.v1.0.G026687,
HL.SW.v1.0.G024069, HL.SW.v1.0.G020770, HL.SW.v1.0.G008545, HL.SW.v1.0.G015382, HL.SW.v1.0.G017499, HL.SW.v1.0.G044915, HL.SW.v1.0.G022217, HL.SW.v1.0.G037608, HL.SW.v1.0.G005157, HL.SW.v1.0.G018289, HL.SW.v1.0.G021753, HL.SW.v1.0.G025620, HL.SW.v1.0.G003748, HL.SW.v1.0.G014817, HL.SW.v1.0.G018284, HL.SW.v1.0.G039052, HL.SW.v1.0.G018356, HL.SW.v1.0.G006660, HL.SW.v1.0.G023160, HL.SW.v1.0.G013225, HL.SW.v1.0.G032759, HL.SW.v1.0.G008570, HL.SW.v1.0.G043224, HL.SW.v1.0.G015475, HL.SW.v1.0.G000787,
HL.SW.v1.0.G012141, HL.SW.v1.0.G042363, HL.SW.v1.0.G021401, HL.SW.v1.0.G030675, HL.SW.v1.0.G043274, HL.SW.v1.0.G020241, HL.SW.v1.0.G017046, HL.SW.v1.0.G006661, HL.SW.v1.0.G026910, HL.SW.v1.0.G004016, HL.SW.v1.0.G023725, HL.SW.v1.0.G039504, HL.SW.v1.0.G006260, HL.SW.v1.0.G004244, HL.SW.v1.0.G022284, HL.SW.v1.0.G030053, HL.SW.v1.0.G045573, HL.SW.v1.0.G032549, HL.SW.v1.0.G023755, HL.SW.v1.0.G035956, HL.SW.v1.0.G016408, HL.SW.v1.0.G038868, HL.SW.v1.0.G011339, HL.SW.v1.0.G024596, HL.SW.v1.0.G039893,
HL.SW.v1.0.G009491, HL.SW.v1.0.G005249, HL.SW.v1.0.G036561, HL.SW.v1.0.G011544, HL.SW.v1.0.G000253, HL.SW.v1.0.G014036, HL.SW.v1.0.G030062, HL.SW.v1.0.G041919, HL.SW.v1.0.G040980, HL.SW.v1.0.G003105, HL.SW.v1.0.G019518, HL.SW.v1.0.G039626, HL.SW.v1.0.G003535, HL.SW.v1.0.G015436, HL.SW.v1.0.G044389, HL.SW.v1.0.G032321, HL.SW.v1.0.G000441, HL.SW.v1.0.G042945, HL.SW.v1.0.G001811, HL.SW.v1.0.G030256, HL.SW.v1.0.G014816, HL.SW.v1.0.G040405, HL.SW.v1.0.G044294, HL.SW.v1.0.G044740, HL.SW.v1.0.G014578,
HL.SW.v1.0.G041073, HL.SW.v1.0.G013272, HL.SW.v1.0.G010106, HL.SW.v1.0.G014368, HL.SW.v1.0.G044999, HL.SW.v1.0.G037810, HL.SW.v1.0.G011871, HL.SW.v1.0.G024930, HL.SW.v1.0.G028082, HL.SW.v1.0.G015617, HL.SW.v1.0.G042990, HL.SW.v1.0.G026076, HL.SW.v1.0.G012558, HL.SW.v1.0.G002448, HL.SW.v1.0.G041514, HL.SW.v1.0.G024557, HL.SW.v1.0.G031945, HL.SW.v1.0.G042706, HL.SW.v1.0.G022233, HL.SW.v1.0.G042158, HL.SW.v1.0.G011103, HL.SW.v1.0.G005422, HL.SW.v1.0.G026657, HL.SW.v1.0.G010542, HL.SW.v1.0.G029610,
HL.SW.v1.0.G035118, HL.SW.v1.0.G011701, HL.SW.v1.0.G013139, HL.SW.v1.0.G027595, HL.SW.v1.0.G041299, HL.SW.v1.0.G044149, HL.SW.v1.0.G011334, HL.SW.v1.0.G000276, HL.SW.v1.0.G008362, HL.SW.v1.0.G044679, HL.SW.v1.0.G035443, HL.SW.v1.0.G036748, HL.SW.v1.0.G017171, HL.SW.v1.0.G019808, HL.SW.v1.0.G017760, HL.SW.v1.0.G012976, HL.SW.v1.0.G041470, HL.SW.v1.0.G039129, HL.SW.v1.0.G011499, HL.SW.v1.0.G012820, HL.SW.v1.0.G012910, HL.SW.v1.0.G026361, HL.SW.v1.0.G017791, HL.SW.v1.0.G025414, HL.SW.v1.0.G020196,
HL.SW.v1.0.G010769, HL.SW.v1.0.G033157, HL.SW.v1.0.G016588, HL.SW.v1.0.G045985, HL.SW.v1.0.G027414, HL.SW.v1.0.G028704, HL.SW.v1.0.G031735, HL.SW.v1.0.G028124, HL.SW.v1.0.G004731, HL.SW.v1.0.G022192, HL.SW.v1.0.G027934, HL.SW.v1.0.G013926, HL.SW.v1.0.G000933, HL.SW.v1.0.G006079, HL.SW.v1.0.G001191, HL.SW.v1.0.G022533, HL.SW.v1.0.G043947, HL.SW.v1.0.G027049, HL.SW.v1.0.G042179, HL.SW.v1.0.G037272, HL.SW.v1.0.G004499, HL.SW.v1.0.G021496, HL.SW.v1.0.G000080, HL.SW.v1.0.G002809, HL.SW.v1.0.G018489,
HL.SW.v1.0.G038754, HL.SW.v1.0.G031154, HL.SW.v1.0.G028886, HL.SW.v1.0.G020333, HL.SW.v1.0.G012489, HL.SW.v1.0.G045968, HL.SW.v1.0.G010394, HL.SW.v1.0.G020403, HL.SW.v1.0.G032929, HL.SW.v1.0.G041125, HL.SW.v1.0.G034141, HL.SW.v1.0.G007973, HL.SW.v1.0.G007011, HL.SW.v1.0.G033366, HL.SW.v1.0.G014425, HL.SW.v1.0.G026313, HL.SW.v1.0.G018058, HL.SW.v1.0.G007873, HL.SW.v1.0.G031913, HL.SW.v1.0.G008958, HL.SW.v1.0.G007495, HL.SW.v1.0.G020983, HL.SW.v1.0.G041812, HL.SW.v1.0.G025215, HL.SW.v1.0.G031257,
HL.SW.v1.0.G004348, HL.SW.v1.0.G034638, HL.SW.v1.0.G026732, HL.SW.v1.0.G025699, HL.SW.v1.0.G041324, HL.SW.v1.0.G039101, HL.SW.v1.0.G005968, HL.SW.v1.0.G034974, HL.SW.v1.0.G031079, HL.SW.v1.0.G023891, HL.SW.v1.0.G017269, HL.SW.v1.0.G029101, HL.SW.v1.0.G002037, HL.SW.v1.0.G034809, HL.SW.v1.0.G039352, HL.SW.v1.0.G004312, HL.SW.v1.0.G011855, HL.SW.v1.0.G010486, HL.SW.v1.0.G033762, HL.SW.v1.0.G042955, HL.SW.v1.0.G046306, HL.SW.v1.0.G002149, HL.SW.v1.0.G031682, HL.SW.v1.0.G004055, HL.SW.v1.0.G004883,
HL.SW.v1.0.G012262, HL.SW.v1.0.G014125, HL.SW.v1.0.G016374, HL.SW.v1.0.G006728, HL.SW.v1.0.G004283, HL.SW.v1.0.G013286, HL.SW.v1.0.G022663, HL.SW.v1.0.G039471, HL.SW.v1.0.G008370, HL.SW.v1.0.G003185, HL.SW.v1.0.G019878, HL.SW.v1.0.G043372, HL.SW.v1.0.G042149, HL.SW.v1.0.G046123, HL.SW.v1.0.G024674, HL.SW.v1.0.G010973, HL.SW.v1.0.G045938, HL.SW.v1.0.G015376, HL.SW.v1.0.G041106, HL.SW.v1.0.G007461, HL.SW.v1.0.G026490, HL.SW.v1.0.G004974, HL.SW.v1.0.G043427, HL.SW.v1.0.G014270, HL.SW.v1.0.G012884,
HL.SW.v1.0.G037956, HL.SW.v1.0.G004426, HL.SW.v1.0.G029525, HL.SW.v1.0.G010032, HL.SW.v1.0.G013496, HL.SW.v1.0.G021767, HL.SW.v1.0.G028378, HL.SW.v1.0.G046124, HL.SW.v1.0.G018219, HL.SW.v1.0.G006808, HL.SW.v1.0.G035517, HL.SW.v1.0.G010124, HL.SW.v1.0.G026487, HL.SW.v1.0.G014776, HL.SW.v1.0.G009486, HL.SW.v1.0.G014140, HL.SW.v1.0.G038905, HL.SW.v1.0.G000171, HL.SW.v1.0.G026434, HL.SW.v1.0.G015139, HL.SW.v1.0.G027437, HL.SW.v1.0.G042846, HL.SW.v1.0.G014882, HL.SW.v1.0.G025639, HL.SW.v1.0.G027498,
HL.SW.v1.0.G029562, HL.SW.v1.0.G028061, HL.SW.v1.0.G037657, HL.SW.v1.0.G032822, HL.SW.v1.0.G000444, HL.SW.v1.0.G023867, HL.SW.v1.0.G007333, HL.SW.v1.0.G006220, HL.SW.v1.0.G015823, HL.SW.v1.0.G030095, HL.SW.v1.0.G015911, HL.SW.v1.0.G001848, HL.SW.v1.0.G000561, HL.SW.v1.0.G045212, HL.SW.v1.0.G014718, HL.SW.v1.0.G008696, HL.SW.v1.0.G018266, HL.SW.v1.0.G028880, HL.SW.v1.0.G005128, HL.SW.v1.0.G045616, HL.SW.v1.0.G023342, HL.SW.v1.0.G043113, HL.SW.v1.0.G014623, HL.SW.v1.0.G010398, HL.SW.v1.0.G045059,
HL.SW.v1.0.G040966, HL.SW.v1.0.G001866, HL.SW.v1.0.G017325, HL.SW.v1.0.G040072, HL.SW.v1.0.G008367, HL.SW.v1.0.G040356, HL.SW.v1.0.G018510, HL.SW.v1.0.G003717, HL.SW.v1.0.G028422, HL.SW.v1.0.G031142, HL.SW.v1.0.G003409, HL.SW.v1.0.G007077, HL.SW.v1.0.G027343, HL.SW.v1.0.G029394, HL.SW.v1.0.G045709, HL.SW.v1.0.G025675, HL.SW.v1.0.G018640, HL.SW.v1.0.G021983, HL.SW.v1.0.G046138, HL.SW.v1.0.G036343, HL.SW.v1.0.G013332, HL.SW.v1.0.G041973, HL.SW.v1.0.G017455, HL.SW.v1.0.G015825, HL.SW.v1.0.G030447,
HL.SW.v1.0.G017383, HL.SW.v1.0.G029322

Regulon: HL.SW.v1.0.G001518 targets
